One subsystem of Gut microbiome atlas model msp_0489, a genome-scale metabolic model of unclassified Blautia (metagenomic species pangenome msp_0489): 24 reactions.
The model file names no subsystems; reactions are grouped by the subsystem or pathway that their identifiers have in BiGG, VMH, KEGG or MetaCyc, so a group may be only a fragment of its pathway.

reaction | equation | compartment | EC | gene rule | PMID
UDPglucose 4-epimerase | UDP-glucose ⇌ UDP-galactose | cytosol | 5.1.3.2 | - | -
UDP-D-galactopyranose furanomutase | UDP-galactose ⇌ UDP-D-galacto-1,4-furanose | cytosol | 5.4.99.9 | - | -
UDPglucose:alpha-D-galactose-1-phosphate uridylyltransferase | UDP-glucose + D-Galactose 1-phosphate ⇌ UDP-galactose + Glucose-1-phosphate | cytosol | 2.7.7.12 | - | -
Galactosylglycerol galactohydrolase | H2O + Galactosylglycerol → Glycerol + Galactose | cytosol | 3.2.1.22 | - | -
ATP:D-galactose 1-phosphotransferase | ATP + Galactose → ADP + D-Galactose 1-phosphate | cytosol | 2.7.1.6 | - | -
D-Galactose:NAD+ 1-oxidoreductase | NADH + H+ + Galactose ⇌ NAD + Dulcose | cytosol | 1.1.1.21 | - | -
Protein-N(pai)-phosphohistidine:sugar N(pai)-phosphotransferase | H+ + Dulcose + Protein N-pros-phosphohistidine → Galactitol 1-phosphate + Protein histidine | cytosol | 2.7.1.69 | - | -
Galactitol-1-phosphate:NAD oxidoreductase | NAD + Galactitol 1-phosphate ⇌ NADH + H+ + D-Tagatose 6-phosphate | cytosol | 1.1.1.251 | - | -
ATP:D-tagatose-6-phosphate 1-phosphotransferase | ATP + D-Tagatose 6-phosphate → ADP + D-Tagatose 1,6-biphosphate | cytosol | 2.7.1.11, 2.7.1.144, 2.7.1.145, 2.7.1.56 | - | -
D-Tagatose 1,6-bisphosphate triosephosphate lyase | D-Tagatose 1,6-biphosphate ⇌ Glycerone-phosphate + Glyceraldehyde3-phosphate | cytosol | 4.1.2.40 | - | -
ITP:D-Tagatose 6-phosphate 1-phosphotransferase | ITP + D-Tagatose 6-phosphate ⇌ IDP + D-Tagatose 1,6-biphosphate | cytosol | 2.7.1.11 | - | -
CTP:D-Tagatose 6-phosphate 1-phosphotransferase | CTP + D-Tagatose 6-phosphate → CDP + D-Tagatose 1,6-biphosphate | cytosol | 2.7.1.11 | - | -
UTP:D-Tagatose 6-phosphate 1-phosphotransferase | UTP + D-Tagatose 6-phosphate → UDP + D-Tagatose 1,6-biphosphate | cytosol | 2.7.1.11 | - | -
D-Galactose:NADP+ 1-oxidoreductase | NADPH + H+ + Galactose ⇌ NADP + Dulcose | cytosol | 1.1.1.21 | - | -
1-alpha-D-Galactosyl-myo-inositol galactohydrolase | H2O + Galactinol → Galactose + L-Inositol | cytosol | 3.2.1.22 | - | -
Epimelibiose galactohydrolase | H2O + Epimelibiose → Galactose + D-Mannose | cytosol | 3.2.1.22 | - | -
Melibiitol galactohydrolase | H2O + Melibiitol → Galactose + Sorbitol | cytosol | 3.2.1.22 | - | -
a-galactosidase (stachyose) | H2O + Stachyose → Galactose + Melitose | cytosol | 3.2.1.22 | - | -
Raffinose galactohydrolase | H2O + Melitose → Sucrose + Galactose | cytosol | 3.2.1.22 | - | -
alpha-D-Glucoside glucohydrolase | H2O + Sucrose → D-Glucose + D-Fructose | cytosol | 3.2.1.20, 3.2.1.26, 3.2.1.48 | - | -
Raffinose fructohydrolase | H2O + Melitose → D-Fructose + Melibiose | cytosol | 3.2.1.26 | - | -
alpha-D-Glucoside glucohydrolase | H2O + Melibiose → D-Glucose + Galactose | cytosol | 3.2.1.20, 3.2.1.22 | - | -
Stachyose fructohydrolase | H2O + Stachyose → D-Fructose + Manninotriose | cytosol | 3.2.1.26 | - | -
rxn03838 | H2O + Manninotriose → Galactose + Melibiose | cytosol | 3.2.1.22 | - | -

Subsystem: Galactose metabolism